Chorismate biosynthesis in Luteipulveratus halotolerans

Class: Metabolic intermediate biosynthesis. Proteins placed by automatic annotation (unreviewed entries).

Sub-pathway: chorismate from D-erythrose 4-phosphate and phosphoenolpyruvate
Step 1 of 7: 3-deoxy-7-phosphoheptulonate synthase (EC 2.5.1.54). Genes: VV01_07030 (A0A0L6CNG6)
  D-erythrose 4-phosphate + phosphoenolpyruvate + H2O = 7-phospho-2-dehydro-3-deoxy-D-arabino-heptonate + phosphate [RHEA:14717]
Step 2 of 7: 3-dehydroquinate synthase (EC 4.2.3.4). Genes: aroB (VV01_09435, A0A0L6CHN8)
  7-phospho-2-dehydro-3-deoxy-D-arabino-heptonate = 3-dehydroquinate + phosphate [RHEA:21968]
Step 3 of 7: 3-dehydroquinate dehydratase (EC 4.2.1.10). Genes: aroQ (VV01_00420, A0A0L6CMR1)
  3-dehydroquinate = 3-dehydroshikimate + H2O [RHEA:21096]
Step 5 of 7: shikimate kinase (EC 2.7.1.71). Genes: aroK (VV01_09440, A0A0L6CHP5)
  shikimate + ATP = 3-phosphoshikimate + ADP + H(+) [RHEA:13121]
Step 6 of 7: 3-phosphoshikimate 1-carboxyvinyltransferase (EC 2.5.1.19). Genes: aroA (VV01_04475, A0A0L6CFH9)
  3-phosphoshikimate + phosphoenolpyruvate = 5-O-(1-carboxyvinyl)-3-phosphoshikimate + phosphate [RHEA:21256]
Step 7 of 7: chorismate synthase (EC 4.2.3.5). Genes: aroC (VV01_09445, A0A0L6CII6)
  5-O-(1-carboxyvinyl)-3-phosphoshikimate = chorismate + phosphate [RHEA:21020]
